L-histidine degradation into L-glutamate in Malurus elegans

Class: Amino-acid degradation. Proteins placed by automatic annotation (unreviewed entries).

Sub-pathway: N-formimidoyl-L-glutamate from L-histidine
Step 3 of 3: imidazolonepropionase (EC 3.5.2.7). Genes: Amdhd1 (MALELE_R04027, A0A7K6GJM2)
  4-imidazolone-5-propanoate + H2O = N-formimidoyl-L-glutamate [RHEA:23660]

Not placed at a step:
Other members. Genes: Ftcd (MALELE_R00011, A0A7K6GJN4)
